Organism: Protaetiibacter intestinalis 2DFWR-13, genome GCF_003627075.1 (Actinomycetota); 20 of 21 orthologous groups of one pathway present.

- RpsA, Ribosomal protein S1 (COG0539): D7I47_RS12935 (WP_120763441.1, 487 aa)
- RpsB, Ribosomal protein S2 (COG0052): D7I47_RS10320 (WP_120762964.1, 348 aa)
- RpsC, Ribosomal protein S3 (COG0092): D7I47_RS04300 (WP_120761905.1, 248 aa)
- RpsD, Ribosomal protein S4 or related protein (COG0522): D7I47_RS13205 (WP_120763490.1, 209 aa)
- RpsE, Ribosomal protein S5 (COG0098): D7I47_RS04250 (WP_227000943.1, 221 aa)
- RpsF, Ribosomal protein S6 (COG0360): D7I47_RS05790 (WP_120762167.1, 135 aa)
- RpsG, Ribosomal protein S7 (COG0049): D7I47_RS04385 (WP_120761922.1, 156 aa)
- RpsH, Ribosomal protein S8 (COG0096): D7I47_RS04265 (WP_120761898.1, 132 aa)
- RpsI, Ribosomal protein S9 (COG0103): D7I47_RS04145 (WP_120761879.1, 162 aa)
- RpsJ, Ribosomal protein S10 (COG0051): D7I47_RS04335 (WP_120761912.1, 102 aa)
- RpsK, Ribosomal protein S11 (COG0100): D7I47_RS04175 (WP_120761885.1, 132 aa)
- RpsL, Ribosomal protein S12 (COG0048): D7I47_RS04390 (WP_120761923.1, 122 aa)
- RpsM, Ribosomal protein S13 (COG0099): D7I47_RS04180 (WP_120761886.1, 126 aa)
- RpsN, Ribosomal protein S14 (COG0199): D7I47_RS05605 (WP_120762130.1, 101 aa)
- RpsO, Ribosomal protein S15P/S13E (COG0184): D7I47_RS00265 (WP_120761187.1, 89 aa)
- RpsP, Ribosomal protein S16 (COG0228): D7I47_RS10150 (WP_120762934.1, 161 aa)
- RpsQ, Ribosomal protein S17 (COG0186): D7I47_RS15200 (WP_120761902.1, 112 aa)
- RpsR, Ribosomal protein S18 (COG0238): D7I47_RS05780 (WP_120762165.1, 87 aa)
- RpsS, Ribosomal protein S19 (COG0185): D7I47_RS04310 (WP_120761907.1, 93 aa)
- RpsT, Ribosomal protein S20 (COG0268): D7I47_RS00505 (WP_120761231.1, 86 aa)
Not found in this genome: RpsU (COG0828)

Pathway or system: Ribosome 30S subunit.
